MapMan bin: Protein modification > targeting peptide maturation > plastid > plastidial inner envelope protease (AraSP)
Species: Solanum tuberosum
Database: MapMan bin assignment (PLAZA 5.0)
Identifier: 18.11.3.2
Parent bin: Protein modification > targeting peptide maturation > plastid

Genes assigned to this bin (1):
- LOC102585927 (probable membrane metalloprotease ARASP2, chloroplastic)
